Organism: Bradyrhizobium australiense. Proteins placed by automatic annotation (unreviewed entries).

Sub-pathway: L-glutamate from L-proline
Step 2 of 2: L-glutamate gamma-semialdehyde dehydrogenase (EC 1.2.1.88); proline dehydrogenase (EC 1.5.5.2). Genes: putA (HCN58_33910, A0A7Y4GZ72)
  L-glutamate 5-semialdehyde + NAD(+) + H2O = L-glutamate + NADH + 2 H(+) [RHEA:30235]
  L-proline + a quinone = (S)-1-pyrroline-5-carboxylate + a quinol + H(+) [RHEA:23784]

Pathway: L-proline degradation into L-glutamate (amino-acid degradation) in Bradyrhizobium australiense.
